(S)-allantoin degradation in Geodermatophilus sabuli

Class: Nitrogen metabolism. Proteins placed by automatic annotation (unreviewed entries).

Sub-pathway: (S)-ureidoglycolate from allantoate (aminidohydrolase route)
Step 1 of 1: allantoicase (EC 3.5.3.4). Genes: alc (GCU56_13565, A0A7K3W3G8)
  allantoate + H2O = (S)-ureidoglycolate + urea [RHEA:11016]
